# Propanoate metabolism - Pseudothermotoga thermarum
KEGG pathway tta00640
Organism: Pseudothermotoga thermarum (Prokaryotes > Bacteria > Thermotogota > Pseudothermotoga)
Genes are placed on KEGG's reference pathway by orthology. The organism may not use every step.
Only part of this genome's gene assignments is listed here.
Class: Metabolism > Carbohydrate metabolism

[Reactions]
Propanoyl-CoA => 2-Oxobutanoate. 2 Oxidized ferredoxin + 2-Oxobutanoate + CoA <=> 2 Reduced ferredoxin + Propanoyl-CoA + CO2 + 2 H+ (R01199, EC 1.2.7.1). Catalysed by pyruvate ferredoxin oxidoreductase alpha subunit: Theth_1826; pyruvate ferredoxin oxidoreductase beta subunit: Theth_1827; pyruvate ferredoxin oxidoreductase delta subunit: Theth_1825; pyruvate ferredoxin oxidoreductase gamma subunit: Theth_1824.
Propanoyl phosphate <=> Propanoyl-CoA. Propanoyl-CoA + Orthophosphate <=> Propanoyl phosphate + CoA (R00921, EC 2.3.1.8). Catalysed by putative phosphotransacetylase: Theth_1209.
Enzyme N6-(dihydrolipoyl)lysine => Enzyme N6-(lipoyl)lysine. Enzyme N6-(dihydrolipoyl)lysine + NAD+ <=> Enzyme N6-(lipoyl)lysine + NADH + H+ (R07618, EC 1.8.1.4). Catalysed by dihydrolipoyl dehydrogenase: Theth_0422.
Propanoate <=> Propanoyl phosphate. ATP + Propanoate <=> ADP + Propanoyl phosphate (R01353, EC 2.7.2.1). Catalysed by acetate kinase: Theth_1274.
2-Hydroxybutanoic acid <=> 2-Oxobutanoate. 2-Hydroxybutanoic acid + NAD+ <=> 2-Oxobutanoate + NADH + H+ (R01000, EC 1.1.1.27). Catalysed by L-lactate dehydrogenase: Theth_1515.
